Organism: Oryza barthii
Source: ObarthiiCyc enzyme list, placed on PMN pathways by enzyme name (computationally predicted pathway/genome database)

Steps:
1. β-D-fructofuranose 6-phosphate + D-glyceraldehyde 3-phosphate <=> D-erythrose 4-phosphate + D-xylulose 5-phosphate (EC 2.2.1.1)
   enzyme: transketolase, encoded by OBART06G02080, OBART04G05610
2. β-D-fructofuranose 6-phosphate + D-erythrose 4-phosphate <=> D-sedoheptulose 7-phosphate + D-glyceraldehyde 3-phosphate (EC 2.2.1.2)
   enzyme: transaldolase, encoded by OBART08G03250, OBART01G42480
3. D-sedoheptulose 7-phosphate + D-glyceraldehyde 3-phosphate <=> D-ribose 5-phosphate + D-xylulose 5-phosphate (EC 2.2.1.1)
   enzyme: transketolase, encoded by OBART06G02080, OBART04G05610
4. D-ribose 5-phosphate <=> D-ribulose 5-phosphate (EC 5.3.1.6)
   enzyme: ribose-5-phosphate isomerase, encoded by OBART03G36290, OBART07G04870, OBART04G07100, OBART01G27000
5. D-xylulose 5-phosphate <=> D-ribulose 5-phosphate (EC 5.1.3.1)
   enzyme: ribulose-phosphate 3-epimerase, encoded by OBART03G05160, OBART09G15640
   follows step 3
6. D-ribulose 5-phosphate + ATP => H+ + D-ribulose-1,5-bisphosphate + ADP (EC 2.7.1.19)
   enzyme: phosphoribulokinase, encoded by OBART04G23780, OBART02G28980
   follows step 4
7. D-ribulose-1,5-bisphosphate + CO2 + H2O => 2 3-phospho-D-glycerate + 2 H+ (EC 4.1.1.39)
   enzyme: ribulose bisphosphate carboxylase, encoded by OBART11G15750, OBART11G15800, OBART08G07740, OBART12G08310, OBART12G09080, OBART12G09090, OBART02G04070
8. 3-phospho-D-glycerate <=> 2-phospho-D-glycerate (EC 5.4.2.12)
   enzyme: 2,3-bisphosphoglycerate-independent phosphoglycerate mutase, encoded by OBART02G34890, OBART03G16110, OBART12G14620, OBART01G35110, OBART01G35120, OBART05G20580
9. 2-phospho-D-glycerate <=> phosphoenolpyruvate + H2O (EC 4.2.1.11)
   enzyme: enolase, encoded by OBART06G02280, OBART03G10620, OBART03G11740, OBART08G16810, OBART09G08120, OBART10G03570
   follows step 7
10. H+ + phosphoenolpyruvate + ADP => pyruvate + ATP (EC 2.7.1.40)
   enzyme: pyruvate kinase, encoded by OBART03G15760, OBART04G29690, OBART12G02800, OBART03G29080, OBART08G21910, OBART07G05180, OBART01G11110, OBART01G25370, OBART10G19210, OBART11G03140, OBART11G06750
   follows step 7

Genes (39): OBART06G02080, OBART04G05610, OBART08G03250, OBART01G42480, OBART03G36290, OBART07G04870, OBART04G07100, OBART01G27000, OBART03G05160, OBART09G15640, OBART04G23780, OBART02G28980, OBART11G15750, OBART11G15800, OBART08G07740, RBCS, OBART02G34890, OBART03G16110, OBART12G14620, OBART01G35110, OBART01G35120, OBART05G20580, OBART06G02280, OBART03G10620, OBART03G11740, OBART08G16810, OBART09G08120, OBART10G03570, OBART03G15760, OBART04G29690, OBART12G02800, OBART03G29080, OBART08G21910, OBART07G05180, OBART01G11110, OBART01G25370, OBART10G19210, OBART11G03140, OBART11G06750

This is the pathway Rubisco shunt

Identifier: PWY-5723
Pathway class: Generation of Precursor Metabolites and Energy
Linked pathways: pyruvate -> pyruvate decarboxylation to acetyl CoA
Evidence in the reference record: computational

Summary (from the reference record of this pathway):
Oil is a major carbon reserve in most plant seeds. Conversion of carbohydrates to oil is generally achieved by glycolysis I (from glucose 6-phosphate) and glycolysis IV (plant cytosol). Pyruvate, the end product of glycolysis, is further decarboxylated to acetyl-CoA, the precursor for fatty acid and oil biosynthesis. However, in the process, one-third of carbon is lost as CO2. An elegant experiment recently reported by Schwender et. al.[PMID 15592419], illustrated the existence of a Rubisco shunt. Comparing to glycolysis, the Rubisco shunt results in an increase of carbon conversion efficiency, yielding 20% more acetyl-CoA with 40% less carbon loss. They further showed that in oilseed rape, the Rubisco shunt is responsible for the production of 37% -75% of phosphoglycerate in the developing embryo. There are three stages in the Rubisco shunt. Stage I is composed of the non-oxidative pentose phosphate pathway (in reverse direction of what is shown in pentose phosphate pathway (non-oxidative branch)), where a series re-arrangement of carbon skeleton converts the six-carbon sugar fructose-6-phosphate to the five-carbon sugar ribulose-5-phosphate. Ribulose-5-phosphate is further converted to ribulose-1,5-bisphosphate. The net change is: 5 fructose-6-phosphate = 6 ribulose-1,5-bisphosphate Stage II is catalyzed by the carboxylase activity of Rubisco, which fixes one molecule CO2 with one molecule ribulose-1,5-bisphosphate yielding two molecules three-carbon phosphoglycerate. The net change is: 6 ribulose-1,5-bisphosphate + 6 CO2 = 12 phosphoglycerate In stage III, phosphoglycerate is converted to pyruvate via the later steps of glycolysis. Pyruvate is further metabolized to acetyl-CoA which fuels fatty acid biosynthesis (fatty acid biosynthesis initiation I and seed oil (diacylglycerol and triacylglycerol biosynthesis) accumulation. The net change is: 12 phosphoglycerate = 12 acetyl-CoA + 12 CO2 Overall, the net carbon stoichiometry via Rubisco shunt is: 5 fructose-6-phosphate = 12 acetyl-CoA + 6 CO2 Comparing to glycolysis: 5 fructose-6-phosphate = 10 acetyl-CoA + 10 CO2 Thus Rubisco shunt allows the conversion of carbohydrate into 20% more acetyl-CoA than glycolysis, and has 40% less carbon loss as CO2. Note that there is no active Calvin-Benson-Bassham cycle following the Rubisco step in developing seeds. This allows the continuation of Rubisco shunt to stage III. The whole pathway is located in the plastid.
